Alginate biosynthesis in Achromobacter kerstersii

Class: Glycan biosynthesis. Proteins placed by automatic annotation (unreviewed entries).

Other members. Genes: LMG3441_02032 (A0A6S6ZU25), algJ_1 (LMG3441_02036, A0A6S7AIB5), algJ_2 (LMG3441_02037, A0A6S7AZJ1)
